Lysine degradation - Bicyclus anynana (squinting bush brown)
KEGG pathway bany00310
Organism: Bicyclus anynana (squinting bush brown) (Eukaryotes > Animals > Insects > Lepidoptera)
Projected from a reference pathway through KEGG orthologs, so not all of it need apply to this organism.
Class: Metabolism > Amino acid metabolism

## Lysine degradation, lysine => saccharopine => acetoacetyl-CoA (module M00032, complete in this genome)
1) L-Lysine => N6-(L-1,3-Dicarboxypropyl)-L-lysine. N6-(L-1,3-Dicarboxypropyl)-L-lysine + NADP+ + H2O <=> L-Lysine + 2-Oxoglutarate + NADPH + H+ (R00716, EC 1.5.1.8). Catalysed by alpha-aminoadipic semialdehyde synthase: LKRSDH (112043908).
2) N6-(L-1,3-Dicarboxypropyl)-L-lysine <=> L-2-Aminoadipate 6-semialdehyde. N6-(L-1,3-Dicarboxypropyl)-L-lysine + NAD+ + H2O <=> L-Glutamate + L-2-Aminoadipate 6-semialdehyde + NADH + H+ (R02313, EC 1.5.1.9). Catalysed by alpha-aminoadipic semialdehyde synthase: LKRSDH.
3) L-2-Aminoadipate 6-semialdehyde => L-2-Aminoadipate. L-2-Aminoadipate 6-semialdehyde + NAD+ + H2O <=> L-2-Aminoadipate + NADH + H+ (R03102, EC 1.2.1.31). Catalysed by aldehyde dehydrogenase family 7 member A1: Aldh7A1 (112052143). Alternatively: L-2-Aminoadipate 6-semialdehyde + NADP+ + H2O <=> L-2-Aminoadipate + NADPH + H+ (R03103, EC 1.2.1.31). Catalysed by aldehyde dehydrogenase family 7 member A1: Aldh7A1.
4) L-2-Aminoadipate <=> 2-Oxoadipate. L-2-Aminoadipate + 2-Oxoglutarate <=> 2-Oxoadipate + L-Glutamate (R01939, EC 2.6.1.39). Catalysed by kynurenine/2-aminoadipate aminotransferase: 112051929.
5) 2-Oxoadipate + Enzyme N6-(lipoyl)lysine => [Dihydrolipoyllysine-residue succinyltransferase] S-glutaryldihydrolipoyllysine. 2-Oxoadipate + Enzyme N6-(lipoyl)lysine <=> [Dihydrolipoyllysine-residue succinyltransferase] S-glutaryldihydrolipoyllysine + CO2 (R01940, EC 1.2.4.-). Catalysed by 2-oxoadipate dehydrogenase E1 component: 112047992. Alternatively: 2-Oxoadipate + Thiamin diphosphate <=> 4-Carboxy-1-hydroxybutyryl-ThPP + CO2 (R13166, EC 1.2.4.-). Catalysed by 2-oxoadipate dehydrogenase E1 component: 112047992. Then: 4-Carboxy-1-hydroxybutyryl-ThPP + Enzyme N6-(lipoyl)lysine <=> [Dihydrolipoyllysine-residue succinyltransferase] S-glutaryldihydrolipoyllysine + Thiamin diphosphate (R13167, EC 1.2.4.-). Catalysed by 2-oxoadipate dehydrogenase E1 component: 112047992.
6) [Dihydrolipoyllysine-residue succinyltransferase] S-glutaryldihydrolipoyllysine => Glutaryl-CoA. Glutaryl-CoA + Enzyme N6-(dihydrolipoyl)lysine <=> CoA + [Dihydrolipoyllysine-residue succinyltransferase] S-glutaryldihydrolipoyllysine (R02571, EC 2.3.1.61). Catalysed by 2-oxoglutarate dehydrogenase E2 component (dihydrolipoamide succinyltransferase): 112045805, 112057507.
  Alternative to steps 5-6: 2-Oxoadipate => Glutaryl-CoA. 2-Oxoadipate + CoA + NAD+ <=> Glutaryl-CoA + CO2 + NADH + H+ (R01933, EC 1.2.1.-). Catalysed by dihydrolipoyl dehydrogenase: DLDH (112043716); 2-oxoglutarate dehydrogenase E2 component (dihydrolipoamide succinyltransferase): 112045805, 112057507; 2-oxoadipate dehydrogenase E1 component: 112047992.
7) New starting compound: Enzyme N6-(dihydrolipoyl)lysine => Enzyme N6-(lipoyl)lysine. Enzyme N6-(dihydrolipoyl)lysine + NAD+ <=> Enzyme N6-(lipoyl)lysine + NADH + H+ (R07618, EC 1.8.1.4). Catalysed by dihydrolipoyl dehydrogenase: DLDH.
8) From the product of step 6: Glutaryl-CoA => Crotonoyl-CoA. Glutaryl-CoA + Electron-transferring flavoprotein <=> Crotonoyl-CoA + Reduced electron-transferring flavoprotein + CO2 (R02488, EC 1.3.8.6). Catalysed by glutaryl-CoA dehydrogenase: 112047344.
9) Crotonoyl-CoA => (S)-3-Hydroxybutanoyl-CoA. (S)-3-Hydroxybutanoyl-CoA <=> Crotonoyl-CoA + H2O (R03026, EC 4.2.1.17). Catalysed by enoyl-CoA hydratase: Echs1 (112056603); enoyl-CoA hydratase / long-chain 3-hydroxyacyl-CoA dehydrogenase: Mtpalpha (112051091).
10) (S)-3-Hydroxybutanoyl-CoA <=> Acetoacetyl-CoA. (S)-3-Hydroxybutanoyl-CoA + NAD+ <=> Acetoacetyl-CoA + NADH + H+ (R01975, EC 1.1.1.35). Catalysed by 3-hydroxyacyl-CoA dehydrogenase: 3HCD (112044069), 112044079.

## Further reactions
  Acetoacetyl-CoA => Acetyl-CoA. 2 Acetyl-CoA <=> CoA + Acetoacetyl-CoA (R00238, EC 2.3.1.9). Catalysed by acetyl-CoA C-acetyltransferase: Acat1 (112045442), 112045444.
  Protein lysine => Procollagen 5-hydroxy-L-lysine. Protein lysine + 2-Oxoglutarate + Oxygen <=> Procollagen 5-hydroxy-L-lysine + Succinate + CO2 (R03376, EC 1.14.11.4). Catalysed by procollagen-lysine,2-oxoglutarate 5-dioxygenase, invertebrate: Plod (112053412).
  Procollagen 5-hydroxy-L-lysine => 5-(D-Galactosyloxy)-L-lysine-procollagen. UDP-alpha-D-galactose + Procollagen 5-hydroxy-L-lysine <=> UDP + 5-(D-Galactosyloxy)-L-lysine-procollagen (R03380, EC 2.4.1.50). Catalysed by collagen beta-1,O-galactosyltransferase: Cap-d3 (112052911).
  L-Hydroxylysine => 5-Phosphooxy-L-lysine. GTP + L-Hydroxylysine <=> GDP + 5-Phosphooxy-L-lysine (R03378, EC 2.7.1.81). Catalysed by hydroxylysine kinase: 112047804.
  Protein lysine => Protein N6-methyl-L-lysine. Protein lysine + S-Adenosyl-L-methionine <=> Protein N6-methyl-L-lysine + S-Adenosyl-L-homocysteine (R03875, EC 2.1.1.354, 2.1.1.355, 2.1.1.356, 2.1.1.357, 2.1.1.359, 2.1.1.360, 2.1.1.361, 2.1.1.367). Catalysed by [histone H3]-lysine9 N-methyltransferase (ecotropic virus integration site 1 protein): 112048943; [histone H3]-lysine4 N-trimethyltransferase ASH1L: ash1 (112052449); [histone H3]-lysine4 N-trimethyltransferase MLL1: trx (112051161); [histone H3]-lysine4 N-trimethyltransferase MLL3: 112043441; [histone H3]-lysine4 N-trimethyltransferase MLL5: upSET (112047238); [histone H3]-lysine9 N-trimethyltransferase SUV39H: Eif2g (112043085), 112047822; [histone H3]-lysine9 N-trimethyltransferase EHMT: G9a (112054590); [histone H3]-lysine4 N-trimethyltransferase SETD1: Set1 (112049982); [histone H3]-lysine36 N-trimethyltransferase: Set2 (112054435); [histone H3]-lysine4/36 N-trimethyltransferase SMYD: Smyd3 (112053501); [histone H3]-lysine79 N-trimethyltransferase: gpp (112054178); [histone H4]-lysine20 N-methyltransferase SETD8: Set8 (112049996); [histone H3]-lysine27 N-trimethyltransferase EZH2: E(z) (112043421); [histone H3]-lysine36 N-dimethyltransferase SETMAR: 112058459; [histone H3]-lysine36 N-dimethyltransferase NSD1: NSD (112055619).
  Protein N6-methyl-L-lysine => Protein N6,N6-dimethyl-L-lysine. S-Adenosyl-L-methionine + Protein N6-methyl-L-lysine <=> S-Adenosyl-L-homocysteine + Protein N6,N6-dimethyl-L-lysine (R04866, EC 2.1.1.354, 2.1.1.355, 2.1.1.356, 2.1.1.357, 2.1.1.359, 2.1.1.360, 2.1.1.362). Catalysed by [histone H3]-lysine4 N-trimethyltransferase ASH1L: ash1; [histone H3]-lysine4 N-trimethyltransferase MLL1: trx; [histone H3]-lysine4 N-trimethyltransferase MLL3: 112043441; [histone H3]-lysine4 N-trimethyltransferase MLL5: upSET; [histone H3]-lysine9 N-trimethyltransferase SUV39H: Eif2g, 112047822; [histone H3]-lysine9 N-trimethyltransferase EHMT: G9a; [histone H3]-lysine4 N-trimethyltransferase SETD1: Set1; [histone H3]-lysine36 N-trimethyltransferase: Set2; [histone H3]-lysine4/36 N-trimethyltransferase SMYD: Smyd3; [histone H3]-lysine79 N-trimethyltransferase: gpp; [histone H4]-N-methyl-L-lysine20 N-methyltransferase: Hmt4-20 (112053522); [histone H3]-lysine27 N-trimethyltransferase EZH2: E(z); [histone H3]-lysine36 N-dimethyltransferase SETMAR: 112058459; [histone H3]-lysine36 N-dimethyltransferase NSD1: NSD.
  Protein N6,N6-dimethyl-L-lysine => Protein N6,N6,N6-trimethyl-L-lysine. S-Adenosyl-L-methionine + Protein N6,N6-dimethyl-L-lysine <=> S-Adenosyl-L-homocysteine + Protein N6,N6,N6-trimethyl-L-lysine (R04867, EC 2.1.1.354, 2.1.1.355, 2.1.1.356, 2.1.1.359, 2.1.1.360, 2.1.1.366). Catalysed by [histone H3]-lysine4 N-trimethyltransferase ASH1L: ash1; [histone H3]-lysine4 N-trimethyltransferase MLL1: trx; [histone H3]-lysine4 N-trimethyltransferase MLL3: 112043441; [histone H3]-lysine4 N-trimethyltransferase MLL5: upSET; [histone H3]-lysine9 N-trimethyltransferase SUV39H: Eif2g, 112047822; [histone H3]-lysine9 N-trimethyltransferase EHMT: G9a; [histone H3]-N6,N6-dimethyl-lysine9 N-methyltransferase: egg (112051969); [histone H3]-lysine4 N-trimethyltransferase SETD1: Set1; [histone H3]-lysine36 N-trimethyltransferase: Set2; [histone H3]-lysine4/36 N-trimethyltransferase SMYD: Smyd3; [histone H3]-lysine79 N-trimethyltransferase: gpp; [histone H3]-lysine27 N-trimethyltransferase EZH2: E(z); [histone H3]-lysine36 N-dimethyltransferase NSD1: NSD.
  4-Trimethylammoniobutanal => 4-Trimethylammoniobutanoate. 4-Trimethylammoniobutanal + NAD+ + H2O <=> 4-Trimethylammoniobutanoate + NADH + H+ (R03283, EC 1.2.1.3). Catalysed by aldehyde dehydrogenase (NAD+): 112044500, 112044510, 112044526, Aldh (112046366); aldehyde dehydrogenase family 7 member A1: Aldh7A1.
  4-Trimethylammoniobutanoate => Carnitine. 4-Trimethylammoniobutanoate + 2-Oxoglutarate + Oxygen <=> Carnitine + Succinate + CO2 (R02397, EC 1.14.11.1). Catalysed by gamma-butyrobetaine dioxygenase: 112047972, Tmlh (112056982).

## Compounds on the reference map, across all species
Acetyl-CoA; 2-Oxoglutarate; Glycine; Succinate; L-Lysine; Thiamin diphosphate; Butanoyl-CoA; Acetoacetate; 2-Oxoadipate; Acetoacetyl-CoA; L-Pipecolate; 5-Aminopentanoate; N6-(L-1,3-Dicarboxypropyl)-L-lysine; (S)-2,3,4,5-Tetrahydropyridine-2-carboxylate; Carnitine; Glutarate; Glutaryl-CoA; D-Lysine; Crotonoyl-CoA; L-2-Aminoadipate; 5-Aminopentanamide; (R)-2-Hydroxyglutarate; (3S)-3,6-Diaminohexanoate; (S)-3-Hydroxybutanoyl-CoA; 4-Trimethylammoniobutanal; 4-Trimethylammoniobutanoate; (3S,5S)-3,5-Diaminohexanoate; Procollagen 5-hydroxy-L-lysine; (3S)-3-Hydroxy-N6,N6,N6-trimethyl-L-lysine; Cadaverine; Protein lysine; N6-Acetyl-L-lysine; 5-Acetamidopentanoate; (S)-2-Hydroxyglutarate; 6-Amino-2-oxohexanoate; 5-Oxopentanoate; 5-Phosphooxy-L-lysine; (S)-5-Amino-3-oxohexanoic acid; N6,N6,N6-Trimethyl-L-lysine; D-Lysopine; L-2-Aminoadipate 6-semialdehyde; Delta1-Piperideine-2-carboxylate; 5-(D-Galactosyloxy)-L-lysine-procollagen; (2R,5S)-2,5-Diaminohexanoate; L-3-Aminobutyryl-CoA; Protein N6-methyl-L-lysine; Protein N6,N6-dimethyl-L-lysine; Protein N6,N6,N6-trimethyl-L-lysine; 6-Acetamido-2-oxohexanoate; 2-Amino-5-oxohexanoate; [Dihydrolipoyllysine-residue succinyltransferase] S-glutaryldihydrolipoyllysine; 5-Aminopentanal; Enzyme N6-(lipoyl)lysine; Enzyme N6-(dihydrolipoyl)lysine; L-Hydroxylysine; 4-Carboxy-1-hydroxybutyryl-ThPP

## Modules complete in this genome
  Lysine degradation, lysine => saccharopine => acetoacetyl-CoA (M00032)

## Related pathways
  Citrate cycle (TCA cycle); Biotin metabolism
